Target: Tbp
Organism: Mus musculus (translated from human by orthology)
Evidence: text mining, prediction, high-throughput screens or automatic expansion of pathway diagrams; not curated as such by hand
Identifier: P29037
Protein name: TATA-box-binding protein

Text-mined or predicted regulation:
Arid3b (AT-rich interactive domain-containing protein 3B) induces transcription of Tbp [ExTRI; PMID 19620725]
Mafb (Transcription factor MafB) induces transcription of Tbp [ExTRI; PMID 17499043]
Onecut1 (Hepatocyte nuclear factor 6) induces transcription of Tbp [ExTRI; PMID 16980607]
Tbpl2 (TATA box-binding protein-like 2) induces transcription of Tbp [ExTRI; PMID 15345743]
Tp53 (Cellular tumor antigen p53) induces transcription of Tbp [ExTRI, GEREDB, RegNetwork, TRED, DoRothEA confidence D; PMID 8405994]
Znf76 (Zinc finger protein 76) represses transcription of Tbp [GEREDB; PMID 15280358]
Transcription factors without a cited paper, each regulates transcription of Tbp: Cebpa, E2f4, Egr1, Ets1, Fos, Foxa1, Tfap2c [PAZAR, DoRothEA confidence D]; Creb1 [RegNetwork, TRED, DoRothEA confidence D]; Elf1, Gabpa [ENCODE-proximal]; Vdr [HOCOMOCO, PAZAR, ReMap, DoRothEA confidence B]